# Nitrogen metabolism - Acropora millepora
KEGG pathway amil00910
Organism: Acropora millepora (Eukaryotes > Animals > other Eumetazoa > Cnidarians)
Derived from the reference map by orthology, which does not show that the pathway is active here.
Class: Metabolism > Energy metabolism

The biological process of the nitrogen cycle is a complex interplay among different microorganisms catalyzing different reactions, where nitrogen is found in various oxidation states ranging from +5 in nitrate to -3 in ammonia. The core nitrogen cycle involves four reduction pathways and two oxidation pathways. Nitrogen fixation is the process of reducing atmospheric molecular nitrogen to ammonia, a biologically useful reduced form incorporated into amino acids and other vital compounds. The ability of fixing atmospheric nitrogen by the nitrogenase enzyme complex is present in restricted prokaryotes (diazotrophs). The other reduction pathways are assimilatory nitrate reduction and dissimilatory nitrate reduction both for conversion to ammonia, and denitrification. Denitrification is a respiration in which nitrate or nitrite is reduced as a terminal electron acceptor under low oxygen or anoxic conditions, producing gaseous nitrogen compounds (N2, NO and N2O) to the atmosphere. The two oxidation pathways are nitrification and anaerobic ammonium oxidation (anammox). Nitrification is the oxidation of ammonia (NH3) with oxygen into nitrite followed by the oxidation of nitrite into nitrate. The first step is performed by ammonia-oxidizing microorganisms (e.g., Nitrosomonas and Nitrosococcus) and the second step by nitrite-oxidizing microorganisms (e.g., Nitrobacter). Anammox is a biochemical process of oxidizing ammonium (NH4+) into dinitrogen gas (N2) using nitrite as an electron acceptor. It occurs in the anammoxosome, a membrane bound compartment inside the cytoplasm, of anammox bacteria (e.g., Planctomycetes).

Reactions:
* Ammonia => Carbamoyl phosphate. 2 ATP + Ammonia + CO2 + H2O <=> 2 ADP + Orthophosphate + Carbamoyl phosphate (R00149, EC 6.3.4.16). Catalysed by carbamoyl-phosphate synthase (ammonia): 114968085.
* Ammonia => L-Glutamine. ATP + L-Glutamate + Ammonia <=> ADP + Orthophosphate + L-Glutamine (R00253, EC 6.3.1.2). Catalysed by glutamine synthetase: 114976887.
* L-Glutamate <=> Ammonia. L-Glutamate + NAD+ + H2O <=> 2-Oxoglutarate + Ammonia + NADH + H+ (R00243, EC 1.4.1.3). Catalysed by glutamate dehydrogenase (NAD(P)+): 114965341.
* L-Glutamate <=> Ammonia. L-Glutamate + NADP+ + H2O <=> 2-Oxoglutarate + Ammonia + NADPH + H+ (R00248, EC 1.4.1.3). Catalysed by glutamate dehydrogenase (NAD(P)+): 114965341.
* L-Glutamine => L-Glutamate. 2 L-Glutamate + NAD+ <=> L-Glutamine + 2-Oxoglutarate + NADH + H+ (R00093, EC 1.4.1.14). Catalysed by glutamate synthase (NADH): 114954591.
* CO2 => HCO3-. HCO3- + H+ <=> CO2 + H2O (R10092, EC 4.2.1.1). Catalysed by carbonic anhydrase: 114957721, 114957761, 114961020, 114967117, 122947109; carbonic anhydrase: 114977087; carbonic anhydrase 2: 114956785, 114957406, 114958848, 114972776.
